L-tyrosine biosynthesis in Streptomyces luteolifulvus

Class: Amino-acid biosynthesis. Proteins placed by automatic annotation (unreviewed entries).

Sub-pathway: (4-hydroxyphenyl)pyruvate from prephenate (NAD(+) route)
Step 1 of 1: prephenate dehydrogenase (EC 1.3.1.12). Genes: F7R91_36905 (A0A6H9UPD5), F7R91_00185 (A0A6H9V9I0)
  prephenate + NAD(+) = 3-(4-hydroxyphenyl)pyruvate + CO2 + NADH [RHEA:13869]
